# Glycolysis / Gluconeogenesis - Pyrenophora tritici-repentis
KEGG pathway ptrr00010
Organism: Pyrenophora tritici-repentis (Eukaryotes > Fungi > Ascomycetes > Dothideomycetes)
Projected from a reference pathway through KEGG orthologs, so not all of it need apply to this organism.
Class: Metabolism > Carbohydrate metabolism

Glycolysis is the process of converting glucose into pyruvate and generating small amounts of ATP (energy) and NADH (reducing power). It is a central pathway that produces important precursor metabolites: six-carbon compounds of glucose-6P and fructose-6P and three-carbon compounds of glycerone-P, glyceraldehyde-3P, glycerate-3P, phosphoenolpyruvate, and pyruvate. Acetyl-CoA, another important precursor metabolite, is produced by oxidative decarboxylation of pyruvate. When the enzyme genes of this pathway are examined in completely sequenced genomes, the reaction steps of three-carbon compounds from glycerone-P to pyruvate form a conserved core module, which is found in almost all organisms and which sometimes contains operon structures in bacterial genomes. Gluconeogenesis is a synthesis pathway of glucose from noncarbohydrate precursors. It is essentially a reversal of glycolysis with minor variations of alternative paths.

## Glycolysis (Embden-Meyerhof pathway), glucose => pyruvate (module M00001, complete in this genome)
(1) alpha-D-Glucose => alpha-D-Glucose 6-phosphate. ATP + alpha-D-Glucose <=> ADP + alpha-D-Glucose 6-phosphate (R01786, EC 2.7.1.1). Catalysed by hexokinase: PtrM4_110660 (6343656), PtrM4_047360 (6344528), PtrM4_151150 (6346435), PtrM4_001450 (6349764).
(2) alpha-D-Glucose 6-phosphate <=> D-Fructose 6-phosphate (R13199, EC 5.3.1.9). Catalysed by glucose-6-phosphate isomerase: PtrM4_071620 (6349551).
(3) D-Fructose 6-phosphate => D-Fructose 1,6-bisphosphate. ATP + D-Fructose 6-phosphate <=> ADP + D-Fructose 1,6-bisphosphate (R00756, EC 2.7.1.11). Catalysed by 6-phosphofructokinase 1: PtrM4_151250 (6346426).
(4) D-Fructose 1,6-bisphosphate <=> Glycerone phosphate + D-Glyceraldehyde 3-phosphate (R01068, EC 4.1.2.13). Catalysed by fructose-bisphosphate aldolase, class II: PtrM4_050500 (6344807), PtrM4_044790 (6345181), PtrM4_149260 (6346595).
(5) Glycerone phosphate <=> D-Glyceraldehyde 3-phosphate. D-Glyceraldehyde 3-phosphate <=> Glycerone phosphate (R01015, EC 5.3.1.1). Catalysed by triosephosphate isomerase (TIM): PtrM4_106780 (6344009), PtrM4_070870 (6349624).
(6) D-Glyceraldehyde 3-phosphate <=> 3-Phospho-D-glyceroyl phosphate. D-Glyceraldehyde 3-phosphate + Orthophosphate + NAD+ <=> 3-Phospho-D-glyceroyl phosphate + NADH + H+ (R01061, EC 1.2.1.12). Catalysed by glyceraldehyde 3-phosphate dehydrogenase (phosphorylating): PtrM4_096140 (6341932).
(7) 3-Phospho-D-glyceroyl phosphate <=> 3-Phospho-D-glycerate. ATP + 3-Phospho-D-glycerate <=> ADP + 3-Phospho-D-glyceroyl phosphate (R01512, EC 2.7.2.3). Catalysed by phosphoglycerate kinase: PtrM4_011940 (6340170).
(8) 3-Phospho-D-glycerate <=> 2-Phospho-D-glycerate. 2-Phospho-D-glycerate <=> 3-Phospho-D-glycerate (R01518, EC 5.4.2.12). Catalysed by 2,3-bisphosphoglycerate-independent phosphoglycerate mutase: PtrM4_068130 (6341416).
(9) 2-Phospho-D-glycerate <=> Phosphoenolpyruvate. 2-Phospho-D-glycerate <=> Phosphoenolpyruvate + H2O (R00658, EC 4.2.1.11). Catalysed by enolase 1/2/3: PtrM4_063730 (6341012).
(10) Phosphoenolpyruvate => Pyruvate. ATP + Pyruvate <=> ADP + Phosphoenolpyruvate (R00200, EC 2.7.1.40). Catalysed by pyruvate kinase: PtrM4_039250 (6345702).

## Gluconeogenesis, oxaloacetate => fructose-6P (module M00003, complete in this genome)
(1) Oxaloacetate => Phosphoenolpyruvate. ATP + Oxaloacetate <=> ADP + Phosphoenolpyruvate + CO2 (R00341, EC 4.1.1.49). Catalysed by phosphoenolpyruvate carboxykinase (ATP): PtrM4_018090 (6339131).
(2) Phosphoenolpyruvate <=> 2-Phospho-D-glycerate. Reaction R00658 (PtrM4_063730), as in step 9 of module M00001.
(3) 2-Phospho-D-glycerate <=> 3-Phospho-D-glycerate. Reaction R01518 (PtrM4_068130), as in step 8 of module M00001.
(4) 3-Phospho-D-glycerate <=> 3-Phospho-D-glyceroyl phosphate. Reaction R01512 (PtrM4_011940), as in step 7 of module M00001.
(5) 3-Phospho-D-glyceroyl phosphate <=> D-Glyceraldehyde 3-phosphate. Reaction R01061 (PtrM4_096140), as in step 6 of module M00001.
(6) D-Glyceraldehyde 3-phosphate <=> Glycerone phosphate. Reaction R01015 (PtrM4_106780, PtrM4_070870), as in step 5 of module M00001.
(7) Glycerone phosphate + D-Glyceraldehyde 3-phosphate <=> D-Fructose 1,6-bisphosphate. Reaction R01068 (PtrM4_050500, PtrM4_044790, PtrM4_149260), as in step 4 of module M00001.
(8) D-Fructose 1,6-bisphosphate => D-Fructose 6-phosphate. D-Fructose 1,6-bisphosphate + H2O <=> D-Fructose 6-phosphate + Orthophosphate (R00762, EC 3.1.3.11). Catalysed by fructose-1,6-bisphosphatase I: PtrM4_018810 (6338598).

## Pyruvate oxidation, pyruvate => acetyl-CoA (module M00307, complete in this genome)
(1) Pyruvate + Thiamin diphosphate => 2-(alpha-Hydroxyethyl)thiamine diphosphate. Pyruvate + Thiamin diphosphate <=> 2-(alpha-Hydroxyethyl)thiamine diphosphate + CO2 (R00014, EC 1.2.4.1, 4.1.1.1). Catalysed by pyruvate dehydrogenase E1 component subunit alpha: PtrM4_130360 (6349083); pyruvate dehydrogenase E1 component subunit beta: PtrM4_146500 (6346863); pyruvate decarboxylase: PtrM4_005030 (6338899), PtrM4_070030 (6341605).
(2) 2-(alpha-Hydroxyethyl)thiamine diphosphate + Enzyme N6-(lipoyl)lysine <=> [Dihydrolipoyllysine-residue acetyltransferase] S-acetyldihydrolipoyllysine + Thiamin diphosphate (R03270, EC 1.2.4.1). Catalysed by pyruvate dehydrogenase E1 component subunit alpha: PtrM4_130360; pyruvate dehydrogenase E1 component subunit beta: PtrM4_146500.
(3) [Dihydrolipoyllysine-residue acetyltransferase] S-acetyldihydrolipoyllysine <=> Acetyl-CoA + Enzyme N6-(dihydrolipoyl)lysine. Acetyl-CoA + Enzyme N6-(dihydrolipoyl)lysine <=> CoA + [Dihydrolipoyllysine-residue acetyltransferase] S-acetyldihydrolipoyllysine (R02569, EC 2.3.1.12). Catalysed by pyruvate dehydrogenase E2 component (dihydrolipoyllysine-residue acetyltransferase): PtrM4_119230 (6343179).
* Alternative to steps 1-3: Pyruvate => Acetyl-CoA. Pyruvate + CoA + NAD+ <=> Acetyl-CoA + CO2 + NADH + H+ (R00209, EC 1.2.1.104). Catalysed by pyruvate dehydrogenase E1 component subunit alpha: PtrM4_130360; pyruvate dehydrogenase E1 component subunit beta: PtrM4_146500; dihydrolipoyl dehydrogenase: PtrM4_022690 (6339235); pyruvate dehydrogenase E2 component (dihydrolipoyllysine-residue acetyltransferase): PtrM4_119230.
(4) Enzyme N6-(dihydrolipoyl)lysine <=> Enzyme N6-(lipoyl)lysine. Enzyme N6-(dihydrolipoyl)lysine + NAD+ <=> Enzyme N6-(lipoyl)lysine + NADH + H+ (R07618, EC 1.8.1.4). Catalysed by dihydrolipoyl dehydrogenase: PtrM4_022690.

## Further reactions
* alpha-D-Glucose <=> beta-D-Glucose (R01602, EC 5.1.3.3). Catalysed by aldose 1-epimerase: PtrM4_018910 (6339537), PtrM4_048670 (6344650), PtrM4_148530 (6346665).
* beta-D-Glucose => beta-D-Glucose 6-phosphate. ATP + beta-D-Glucose <=> ADP + beta-D-Glucose 6-phosphate (R01600, EC 2.7.1.1). Catalysed by hexokinase: PtrM4_110660, PtrM4_047360, PtrM4_151150, PtrM4_001450.
* alpha-D-Glucose 6-phosphate <=> beta-D-Glucose 6-phosphate (R02739, EC 5.1.3.15, 5.3.1.9). Catalysed by glucose-6-phosphate 1-epimerase: PtrM4_020850 (6338863); glucose-6-phosphate isomerase: PtrM4_071620.
* alpha-D-Glucose 6-phosphate <=> beta-D-Fructose 6-phosphate (R02740, EC 5.3.1.9). Catalysed by glucose-6-phosphate isomerase: PtrM4_071620.
* Acetate => Acetyl-CoA. ATP + Acetate + CoA <=> AMP + Diphosphate + Acetyl-CoA (R00235, EC 6.2.1.1). Catalysed by acetyl-CoA synthetase: PtrM4_111440 (6343586).
* 2-(alpha-Hydroxyethyl)thiamine diphosphate => Acetaldehyde. Acetaldehyde + Thiamin diphosphate <=> 2-(alpha-Hydroxyethyl)thiamine diphosphate (R00755, EC 4.1.1.1). Catalysed by pyruvate decarboxylase: PtrM4_005030, PtrM4_070030.
* Acetaldehyde <=> Acetate. Acetaldehyde + NAD+ + H2O <=> Acetate + NADH + H+ (R00710, EC 1.2.1.3). Catalysed by aldehyde dehydrogenase (NAD+): PtrM4_013040 (6338262), PtrM4_065050 (6341140), PtrM4_097130 (6341840), PtrM4_092270 (6342285), PtrM4_042680 (6345392), PtrM4_076110 (6348582), PtrM4_113320 (6350471).
* (S)-Lactate <=> Pyruvate. (S)-Lactate + NAD+ <=> Pyruvate + NADH + H+ (R00703, EC 1.1.1.27). Catalysed by L-lactate dehydrogenase: PtrM4_082830 (6348392).
* Ethanol <=> Acetaldehyde. Ethanol + NADP+ <=> Acetaldehyde + NADPH + H+ (R00746, EC 1.1.1.2). Catalysed by alcohol dehydrogenase (NADP+): PtrM4_107960 (6343915), PtrM4_136200 (6346295), PtrM4_135730 (6346334).
* Ethanol <=> Acetaldehyde. Ethanol + NAD+ <=> Acetaldehyde + NADH + H+ (R00754, EC 1.1.1.1). Catalysed by S-(hydroxymethyl)glutathione dehydrogenase / alcohol dehydrogenase: PtrM4_085300 (6348197); alcohol dehydrogenase, propanol-preferring: PtrM4_108500 (6343862), PtrM4_034190 (6347233), PtrM4_125490 (6347632), PtrM4_086390 (6348093).
* D-Glucose 1-phosphate <=> alpha-D-Glucose 6-phosphate (R00959, EC 5.4.2.2). Catalysed by phosphoglucomutase: PtrM4_023830 (6339178), PtrM4_146590 (6346852).

## Modules complete in this genome
* Glycolysis, core module involving three-carbon compounds (M00002)
* Gluconeogenesis, oxaloacetate => fructose-6P (M00003)
* Glycolysis (Embden-Meyerhof pathway), glucose => pyruvate (M00001)
* Pyruvate oxidation, pyruvate => acetyl-CoA (M00307)
